Vesicle trafficking > post-Golgi trafficking > vesicle tethering > RAB-GTPase activities > B-class RAB GTPase
Schrenkiella parvula, MapMan bin assignment (PLAZA 5.0)

Identifier: 22.3.4.1.2
Parent bin: Vesicle trafficking > post-Golgi trafficking > vesicle tethering > RAB-GTPase activities

Genes assigned to this bin (2):
- Sp7g33640
- Sp7g17030
